Type IV secretion system in Pelosinus fermentans JBW45

Genome GCF_000271665.2 (Negativicutes); 1 of 18 orthologous groups present.

- TraF, Type IV secretion/DNA transfer system protease TraF (COG4959): JBW_RS05405 (WP_007955829.1, 188 aa)
Not found in this genome: VirB1 (COG6031), VirB2 (COG3838), VirB3 (COG3702), VirB4 (COG3451), VirB5 (COG6032), VirB6 (COG3704), VirB7 (COG6033), VirB8 (COG3736), VirB9 (COG3504), VirB10 (COG2948), VirB11 (COG0630), VirD2 (COG3843), VirD4 (COG3505), VirJ (COG3946), TrbD (COG5268), TrbF (COG3701), TrbL (COG3846)
